MapMan bin: RNA processing > pre-RNA splicing > spliceosome-associated non-snRNP MOS4-associated complex (MAC) > core components > component PRL1/MAC2
Species: Cucumis sativus
Database: MapMan bin assignment (MapMan store resource 536)
Identifier: 16.1.3.1.3
Parent bin: RNA processing > pre-RNA splicing > spliceosome-associated non-snRNP MOS4-associated complex (MAC) > core components

Genes assigned to this bin (1):
- csav3_6g023930
